EMBL GEMs Pseudarthrobacter chlorophenolicus A6: Fatty acid activation
Organism: Pseudarthrobacter chlorophenolicus A6
3 reactions and 4 genes.
The model file names no subsystems; reactions are grouped by the subsystem or pathway that their identifiers have in BiGG, VMH, KEGG or MetaCyc, so a group may be only a fragment of its pathway.

1. Fatty acid  CoA ligase  hexadecanoate (FACOAL160), EC 6.2.1.3
   ATP + CoA + Hexadecanoate (n-C16:0) -> AMP + Palmitoyl-CoA (n-C16:0CoA) + Diphosphate  (cytosol)
   Genes: WP_015935673.1 or WP_015936488.1 or WP_015937047.1 or WP_015937929.1

2. Fatty acid  CoA ligase  hexadecenoate (FACOAL161)
   ATP + CoA + Hexadecenoate (n-C16:1) -> AMP + Hexadecenoyl-CoA (n-C16:1CoA) + Diphosphate  (cytosol)
   Genes: WP_015935673.1 or WP_015937047.1 or WP_015937929.1

3. Fatty acid  CoA ligase  octadecenoate (FACOAL181)
   ATP + CoA + Octadecenoate (n-C18:1) -> AMP + Octadecenoyl-CoA (n-C18:1CoA) + Diphosphate  (cytosol)
   Genes: WP_015935673.1 or WP_015937047.1 or WP_015937929.1

Genes: WP_015935673.1, WP_015936488.1, WP_015937047.1, WP_015937929.1